Organism: Oryza sativa japonica Nipponbare
Source: RiceCyc 3.0 (computationally predicted pathway/genome database)

Reaction steps:
1. 2 L-4-hydroxy-proline + O2 => 2 pyrroline-hydroxy-carboxylate + 2 H2O (EC 1.5.99)
   no enzyme is linked to this step in the database
2. pyrroline-hydroxy-carboxylate + NAD+ + 2 H2O => L-erythro-4-hydroxy-glutamate + NADH (EC 1.5.1.12)
   enzyme: 1-pyrroline-5-carboxylate dehydrogenase, encoded by LOC_Os09g26880.1 (LOC_OS09G26880.1), LOC_Os08g34210.1 (LOC_OS08G34210.1), LOC_Os08g32870.1 (LOC_OS08G32870.1), LOC_Os07g48920.1 (LOC_OS07G48920.1), LOC_Os06g39230.1 (LOC_OS06G39230.1), LOC_Os06g15990.1 (LOC_OS06G15990.1), LOC_Os05g45960.1 (LOC_OS05G45960.1), LOC_Os04g45720.1 (LOC_OS04G45720.1), LOC_Os04g39020.1 (LOC_OS04G39020.1), LOC_Os02g49720.1 (LOC_OS02G49720.1), LOC_Os02g43280.1 (LOC_OS02G43280.1), LOC_Os02g43194.1 (LOC_OS02G43194.1), LOC_Os02g07760.1 (LOC_OS02G07760.1), LOC_Os01g40870.1 (LOC_OS01G40870.1), LOC_Os01g40860.1 (LOC_OS01G40860.1)
3. α-ketoglutarate + L-erythro-4-hydroxy-glutamate => L-glutamate + D-4-hydroxy-2-keto-glutarate (EC 2.6.1.23)
   no enzyme is linked to this step in the database
4. D-4-hydroxy-2-keto-glutarate => glyoxylate + pyruvate (EC 4.1.3.16)
   no enzyme is linked to this step in the database

Genes (15): LOC_Os09g26880.1, LOC_Os08g34210.1, LOC_Os08g32870.1, LOC_Os07g48920.1, LOC_Os06g39230.1, LOC_Os06g15990.1, LOC_Os05g45960.1, LOC_Os04g45720.1, LOC_Os04g39020.1, LOC_Os02g49720.1, LOC_Os02g43280.1, LOC_Os02g43194.1, LOC_Os02g07760.1, LOC_Os01g40870.1, LOC_Os01g40860.1

This is the pathway 4-hydroxyproline degradation I

Identifier: HYDROXYPRODEG-PWY
Synonyms: 4-hydroxyproline degradation
Pathway class: 4-Hydroxyproline Degradation
Expected taxonomic range: Metazoa
Evidence: computational
